Organism: Anopheles culicifacies. Proteins placed by automatic annotation (unreviewed entries).

Member: diphosphomevalonate decarboxylase (EC 4.1.1.33). Genes: ACUA004772 (A0A182LY49)
  (R)-5-diphosphomevalonate + ATP = isopentenyl diphosphate + ADP + CO2 + phosphate [RHEA:23732]

Pathway: cholesterol biosynthesis (steroid biosynthesis) in Anopheles culicifacies.
